EMBL GEMs Sphingomonas indica Dd16: Pyruvate metabolism
Organism: Sphingomonas indica Dd16
5 reactions and 5 genes.
The model file names no subsystems; reactions are grouped by the subsystem or pathway that their identifiers have in BiGG, VMH, KEGG or MetaCyc, so a group may be only a fragment of its pathway.

reaction | equation | compartment | EC | gene rule | PMID
Acetate kinase | Acetate + ATP ⇌ Acetyl phosphate + ADP | cytosol | 2.7.2.15 | WP_085219257.1 | -
Acetyl-CoA synthetase | Acetate + ATP + Coenzyme A → Acetyl-CoA + AMP + Diphosphate | cytosol | 6.2.1.1 | WP_085219504.1 | -
Alcohol dehydrogenase (ethanol) | Ethanol + Nicotinamide adenine dinucleotide ⇌ Acetaldehyde + H+ + Nicotinamide adenine dinucleotide - reduced | cytosol | 1.1.1.71 | WP_085217327.1 or WP_085218787.1 | -
Aldose reductase (acetol) | Acetol + H+ + Nicotinamide adenine dinucleotide phosphate - reduced → (S)-Propane-1,2-diol + Nicotinamide adenine dinucleotide phosphate | cytosol | - | - | -
D-Lactaldehyde NAD+ oxidoreductase (glutathione-formylating) | Reduced glutathione + D-Lactaldehyde + Nicotinamide adenine dinucleotide ⇌ H+ + (R)-S-Lactoylglutathione + Nicotinamide adenine dinucleotide - reduced | cytosol | - | WP_085217327.1 or WP_085218501.1 | -